Organism: Coleophoma crateriformis. Proteins placed by automatic annotation (unreviewed entries).

Sub-pathway: thiamine phosphate from 4-amino-2-methyl-5-diphosphomethylpyrimidine and 4-methyl-5-(2-phosphoethyl)-thiazole
Step 1 of 1: thiamine phosphate synthase (EC 2.5.1.3); hydroxyethylthiazole kinase (EC 2.7.1.50). Genes: BP5796_10146 (A0A3D8QVC1)
  2-(2-carboxy-4-methylthiazol-5-yl)ethyl phosphate + 4-amino-2-methyl-5-(diphosphooxymethyl)pyrimidine + 2 H(+) = thiamine phosphate + CO2 + diphosphate [RHEA:47848]
  2-[(2R,5Z)-2-carboxy-4-methylthiazol-5(2H)-ylidene]ethyl phosphate + 4-amino-2-methyl-5-(diphosphooxymethyl)pyrimidine + 2 H(+) = thiamine phosphate + CO2 + diphosphate [RHEA:47844]
  4-methyl-5-(2-phosphooxyethyl)-thiazole + 4-amino-2-methyl-5-(diphosphooxymethyl)pyrimidine + H(+) = thiamine phosphate + diphosphate [RHEA:22328]
  5-(2-hydroxyethyl)-4-methylthiazole + ATP = 4-methyl-5-(2-phosphooxyethyl)-thiazole + ADP + H(+) [RHEA:24212]

Not placed at a step:
Member. Genes: BP5796_02865 (A0A3D8SZJ1)
  N(6)-(pyridoxal phosphate)-L-lysyl-[4-amino-5-hydroxymethyl-2-methylpyrimidine phosphate synthase] + L-histidyl-[4-amino-5-hydroxymethyl-2-methylpyrimidine phosphate synthase] + 2 Fe(3+) + 4 H2O = L-lysyl-[4-amino-5-hydroxymethyl-2-methylpyrimidine phosphate synthase] + (2S)-2-amino-5-hydroxy-4-oxopentanoyl-[4-amino-5-hydroxymethyl-2-methylpyrimidine phosphate synthase] + 4-amino-2-methyl-5-(phosphooxymethyl)pyrimidine + 3-oxopropanoate + 2 Fe(2+) + 2 H(+) [RHEA:65756]

Pathway: thiamine diphosphate biosynthesis (cofactor biosynthesis) in Coleophoma crateriformis.
